# Protein homeostasis > ubiquitin-proteasome system > ubiquitin-fold protein conjugation > ubiquitin conjugation (ubiquitylation) > ubiquitin-ligase E3 activities > RING-domain E3 ligase activities > RING-H2-class ligase activities > ubiquitin protein ligase (RIN)

Organism: Daucus carota
Source: MapMan bin assignment (PLAZA 5.0)

Genes assigned to this bin (1):
- DCAR_018107

Identifier: 19.2.2.1.4.3.3.5
Parent bin: Protein homeostasis > ubiquitin-proteasome system > ubiquitin-fold protein conjugation > ubiquitin conjugation (ubiquitylation) > ubiquitin-ligase E3 activities > RING-domain E3 ligase activities > RING-H2-class ligase activities
